FMN biosynthesis in Domibacillus iocasae

Class: Cofactor biosynthesis. Proteins placed by automatic annotation (unreviewed entries).

Sub-pathway: FMN from riboflavin (ATP route)
Step 1 of 1: riboflavin kinase (EC 2.7.1.26); FAD synthase (EC 2.7.7.2). Genes: BA724_10725 (A0A1E7DKG1)
  riboflavin + ATP = FMN + ADP + H(+) [RHEA:14357]
  FMN + ATP + H(+) = FAD + diphosphate [RHEA:17237]
